MapMan bin: Coenzyme metabolism > pyridoxalphosphate biosynthesis > pyridoxal 5'-phosphate synthase complex
Species: Medicago truncatula
Database: MapMan bin assignment (PLAZA 5.0)
Identifier: 7.7.1
Parent bin: Coenzyme metabolism > pyridoxalphosphate biosynthesis
Child terms with annotated genes: Coenzyme metabolism > pyridoxalphosphate biosynthesis > pyridoxal 5'-phosphate synthase complex > synthase component (2); Coenzyme metabolism > pyridoxalphosphate biosynthesis > pyridoxal 5'-phosphate synthase complex > glutaminase component (1)

Coenzyme metabolism > pyridoxalphosphate biosynthesis > pyridoxal 5'-phosphate synthase complex > synthase component (2):
- Medtr2g017520
- Medtr4g012860

Coenzyme metabolism > pyridoxalphosphate biosynthesis > pyridoxal 5'-phosphate synthase complex > glutaminase component (1):
Medtr4g015590
